Selenocysteinyl-tRNA(Sec) biosynthesis in Scardovia inopinata F0304

Class: Aminoacyl-tRNA biosynthesis. Proteins placed by automatic annotation (unreviewed entries).

Sub-pathway: L-seryl-tRNA(Sec) from L-serine and tRNA(Sec)
Step 1 of 1: serine--tRNA ligase (EC 6.1.1.11). Genes: serS (HMPREF9020_00452, W5III4)
  tRNA(Sec) + L-serine + ATP = L-seryl-tRNA(Sec) + AMP + diphosphate + H(+) [RHEA:42580]
  tRNA(Ser) + L-serine + ATP = L-seryl-tRNA(Ser) + AMP + diphosphate + H(+) [RHEA:12292]
